Organism: Aquamicrobium defluvii. Proteins placed by automatic annotation (unreviewed entries).

Sub-pathway: dimethylallyl diphosphate from (2E)-4-hydroxy-3-methylbutenyl diphosphate
Step 1 of 1: 4-hydroxy-3-methylbut-2-enyl diphosphate reductase (EC 1.17.7.4). Genes: ispH (DES43_105166, A0A4R6YI89)
  dimethylallyl diphosphate + 2 oxidized [2Fe-2S]-[ferredoxin] + H2O = (2E)-4-hydroxy-3-methylbut-2-enyl diphosphate + 2 reduced [2Fe-2S]-[ferredoxin] + 2 H(+) [RHEA:24825]
  isopentenyl diphosphate + 2 oxidized [2Fe-2S]-[ferredoxin] + H2O = (2E)-4-hydroxy-3-methylbut-2-enyl diphosphate + 2 reduced [2Fe-2S]-[ferredoxin] + 2 H(+) [RHEA:24488]

Pathway: dimethylallyl diphosphate biosynthesis (isoprenoid biosynthesis) in Aquamicrobium defluvii.
